# A6JM56
Organism: Rattus norvegicus (translated from human by orthology)
Identifier: A6JM56

Regulation collected from pathway and interaction resources:
- Ptprc (Receptor-type tyrosine-protein phosphatase C) acts on A6JM56 [CellChatDB, CellPhoneDB, connectomeDB2020; PMID 10575006, 27601670]
- A0A0G2K8L3 acts on A6JM56 [HPRD, PhosphoPoint; PMID 11715017]
- Foxo1 (Forkhead box protein O1) induces transcription of A6JM56 [TFactS; PMID 17254969]
- Transcription factors without a cited paper, each induces transcription of A6JM56: Spi1 [TFactS]